# Bacterial secretion system - Halosimplex litoreum
KEGG pathway hlt03070
Organism: Halosimplex litoreum (Prokaryotes > Archaea > Methanobacteriota > Halosimplex)
The steps and any description are KEGG's general ones. This genome's genes are matched to them by orthology.
Class: Environmental Information Processing > Membrane transport

Genes
  I7X12_07705: preprotein translocase subunit SecD [K03072]
  I7X12_07710: protein translocase subunit SecF [K03074]
  secY (I7X12_01025): preprotein translocase subunit SecY [K03076]
  ftsY (I7X12_07450): signal recognition particle-docking protein FtsY [K03110]
  ffh (I7X12_11095): signal recognition particle protein [K03106; EC 3.6.5.4]
  I7X12_19900: twin-arginine translocase TatA/TatE family subunit [K03116]
  I7X12_09070: twin-arginine translocase subunit TatC [K03118]
  I7X12_09075: preprotein translocase subunit TatC [K03118]
